CAMK1D: predicted functional interactions
Reactome functional interaction network. Organism: Homo sapiens.

CAMK1D has a predicted functional interaction (classifier score) with CAMK1 (0.97), CAMK1G (0.95), NAE1 (0.91), NEDD4 (0.89), PPM1G (0.88), PRKAB2 (0.88), STK17B (0.92).